Pathway: Pathways in cancer - Macaca thibetana thibetana (Pere David's macaque) (part 2 of 2)
KEGG pathway mthb05200
Organism: Macaca thibetana thibetana (Pere David's macaque) (Eukaryotes > Animals > Mammals > Primates)
Projected from a reference pathway through KEGG orthologs, so not all of it need apply to this organism.

Genes
  EPO (126950416): erythropoietin isoform X1 [K05437]
  126937598: interferon alpha-14 [K05414]
  126937600: interferon alpha-4-like [K05414]
  126937601: interferon alpha-17 [K05414]
  126937602: interferon alpha-17-like [K05414]
  126937603: interferon alpha-17-like [K05414]
  126937604: interferon alpha-17-like [K05414]
  126937605: LOW QUALITY PROTEIN: interferon alpha-10-like [K05414]
  126937606: interferon alpha-10-like [K05414]
  126937607: interferon alpha-1/13-like [K05414]
  126937608: interferon alpha-1/13 [K05414]
  126937609: interferon alpha-1/13-like [K05414]
  126937610: interferon alpha-6 [K05414]
  126937611: interferon alpha-4 [K05414]
  IFNA8 (126937612): interferon alpha-8 [K05414]
  126937613: interferon alpha-2 [K05414]
  IFNA21 (126937615): interferon alpha-21 [K05414]
  126947451: interferon alpha-10-like [K05414]
  IFNG (126930989): interferon gamma [K04687]
  IL2RA (126962923): interleukin-2 receptor subunit alpha [K05068]
  IL2RB (126963717): interleukin-2 receptor subunit beta isoform X1 [K05069]
  IL2RG (126946182): cytokine receptor common subunit gamma isoform X1 [K05070]
  126946851: interleukin-3 receptor subunit alpha isoform X1 [K04737]
  126947139: interleukin-3 receptor subunit alpha isoform X1 [K04737]
  IL4R (126944434): interleukin-4 receptor subunit alpha isoform X1 [K05071]
  CSF2RB (126963701): cytokine receptor common subunit beta isoform X1 [K04738]
  IL5RA (126948981): interleukin-5 receptor subunit alpha [K05067]
  IL6R (126934004): interleukin-6 receptor subunit alpha isoform X1 [K05055]
  IL6ST (126957544): interleukin-6 receptor subunit beta isoform X1 [K05060]
  IL7R (126956291): interleukin-7 receptor subunit alpha isoform X1 [K05072]
  IL12RB1 (126942203): interleukin-12 receptor subunit beta-1 isoform X1 [K05063]
  IL12RB2 (126939056): interleukin-12 receptor subunit beta-2 [K05064]
  IL13RA1 (126946102): interleukin-13 receptor subunit alpha-1 [K05076]
  IL15RA (126962924): interleukin-15 receptor subunit alpha isoform X1 [K05074]
  IL23R (126938995): interleukin-23 receptor [K05065]
  EPOR (126942618): erythropoietin receptor [K05079]
  IFNAR1 (126951662): interferon receptor 1 [K05130]
  IFNAR2 (126951665): interferon receptor 2 [K05131]
  IFNGR1 (126952034): interferon gamma receptor 1 isoform X1 [K05132]
  IFNGR2 (126951668): interferon gamma receptor 2 [K05133]
  EML4 (126934196): echinoderm microtubule-associated protein-like 4 isoform X1 [K15420]
  ALK (126933845): LOW QUALITY PROTEIN: ALK tyrosine kinase receptor [K05119; EC 2.7.10.1]
  RASGRP1 (126960104): RAS guanyl-releasing protein 1 [K04350]
  RASGRP2 (126935564): RAS guanyl-releasing protein 2 [K12361]
  RASGRP3 (126934266): RAS guanyl-releasing protein 3 [K12362]
  RASGRP4 (126942141): RAS guanyl-releasing protein 4 [K12363]
  JAK1 (126935739): Janus kinase 1 [K11217; EC 2.7.10.2]
  JAK2 (126937558): Janus kinase 2 [K04447; EC 2.7.10.2]
  JAK3 (126942179): Janus kinase 3 [K11218; EC 2.7.10.2]
  STAT3 (126938424): signal transducer and activator of transcription 3 [K04692]
  STAT1 (126932637): signal transducer and activator of transcription 1 [K11220]
  STAT2 (126931203): signal transducer and activator of transcription 2 [K11221]
  STAT4 (126932635): signal transducer and activator of transcription 4 isoform X1 [K11222]
  STAT6 (126930369): signal transducer and activator of transcription 6 [K11225]
  VEGFA (126952424): vascular endothelial growth factor A isoform X1 [K05448]
  VEGFB (126935608): vascular endothelial growth factor B isoform X1 [K16858]
  PGF (126959573): placenta growth factor isoform X1 [K16859]
  VEGFC (126955710): vascular endothelial growth factor C isoform X1 [K05449]
  VEGFD (126946911): vascular endothelial growth factor D isoform X1 [K05449]
  TGFA (126934085): protransforming growth factor alpha isoform X1 [K08774]
  EGF (126954925): pro-epidermal growth factor isoform X1 [K04357]
  EGFR (126950202): epidermal growth factor receptor [K04361; EC 2.7.10.1]
  ERBB2 (126938415): receptor tyrosine-protein kinase erbB-2 isoform X1 [K05083; EC 2.7.10.1]
  PDGFA (126950578): platelet-derived growth factor subunit A isoform X1 [K04359]
  PDGFB (126963759): platelet-derived growth factor subunit B [K17386]
  PDGFRA (126954734): platelet-derived growth factor receptor alpha [K04363; EC 2.7.10.1]
  PDGFRB (126956582): platelet-derived growth factor receptor beta [K05089; EC 2.7.10.1]
  IGF1 (126931779): insulin-like growth factor I isoform X1 [K05459]
  IGF2 (126935883): insulin-like growth factor II [K13769]
  IGF1R (126959327): insulin-like growth factor 1 receptor isoform X1 [K05087; EC 2.7.10.1]
  KITLG (126929998): kit ligand isoform X1 [K05461]
  KIT (126954735): mast\/stem cell growth factor receptor Kit isoform X1 [K05091; EC 2.7.10.1]
  FLT3LG (126943138): fms-related tyrosine kinase 3 ligand isoform X1 [K05454]
  FLT3 (126940719): receptor-type tyrosine-protein kinase FLT3 isoform X1 [K05092; EC 2.7.10.1]
  HGF (126949900): hepatocyte growth factor isoform X1 [K05460]
  MET (126951204): proto-oncogene tyrosine-protein kinase Met [K05099; EC 2.7.10.1]
  FGF1 (126957258): LOW QUALITY PROTEIN: fibroblast growth factor 1 [K18496]
  FGF2 (126954986): fibroblast growth factor 2 [K18497]
  FGF22 (126942993): fibroblast growth factor 22 [K04358]
  FGF8 (126962737): fibroblast growth factor 8 isoform X1 [K04358]
  FGF6 (126931752): fibroblast growth factor 6 [K04358]
  FGF18 (126956981): fibroblast growth factor 18 [K04358]
  FGF10 (126957199): fibroblast growth factor 10 [K04358]
  FGF16 (126946335): fibroblast growth factor 16 [K04358]
  FGF7 (126958707): fibroblast growth factor 7 [K04358]
  FGF9 (126940532): fibroblast growth factor 9 [K04358]
  FGF3 (126935967): fibroblast growth factor 3 [K04358]
  FGF4 (126935973): fibroblast growth factor 4 [K04358]
  FGF20 (126960920): fibroblast growth factor 20 [K04358]
  FGF17 (126961295): fibroblast growth factor 17 isoform X1 [K04358]
  FGF19 (126935968): fibroblast growth factor 19 [K22603]
  FGF21 (126943598): fibroblast growth factor 21 [K22429]
  FGF23 (126931744): fibroblast growth factor 23 [K22428]
  FGFR1 (126961189): fibroblast growth factor receptor 1 isoform X1 [K04362; EC 2.7.10.1]
  FGFR2 (126962662): fibroblast growth factor receptor 2 isoform X1 [K05093; EC 2.7.10.1]
  FGFR3 (126955560): fibroblast growth factor receptor 3 isoform X1 [K05094; EC 2.7.10.1]
  FGFR4 (126956321): fibroblast growth factor receptor 4 isoform X1 [K05095; EC 2.7.10.1]
  GRB2 (126939255): growth factor receptor-bound protein 2 [K04364]
  SOS1 (126933534): son of sevenless [K03099]
  SOS2 (126958499): son of sevenless [K03099]
  HRAS (126935869): GTPase HRas isoform X1 [K02833]
  KRAS (126931572): GTPase KRas [K07827]
  NRAS (126930824): GTPase NRas [K07828]
  ARAF (126945567): A-Raf proto-oncogene serine/threonine-protein kinase [K08845; EC 2.7.11.1]
  BRAF (126949633): B-Raf proto-oncogene serine/threonine-protein kinase [K04365; EC 2.7.11.1]
  RAF1 (126949054): RAF proto-oncogene serine/threonine-protein kinase [K04366; EC 2.7.11.1]
  MAP2K1 (126957976): mitogen-activated protein kinase kinase 1 [K04368; EC 2.7.12.2]
  MAP2K2 (126942673): mitogen-activated protein kinase kinase 2 [K04369; EC 2.7.12.2]
  MAPK3 (126944456): mitogen-activated protein kinase 3 isoform X1 [K04371; EC 2.7.11.24]
  MAPK1 (126929669): mitogen-activated protein kinase 1 [K04371; EC 2.7.11.24]
  JUN (126962798): transcription factor AP-1 [K04448]
  FOS (126959543): protein c-Fos [K04379]
  ETS1 (126936554): protein C-ets-1 isoform X1 [K02678]
  MMP1 (126936364): interstitial collagenase [K01388; EC 3.4.24.7]
  MMP2 (126945112): 72 kDa type IV collagenase [K01398; EC 3.4.24.24]
  MMP9 (126963805): matrix metalloproteinase-9 [K01403; EC 3.4.24.35]
  CXCL8 (126954919): interleukin-8 [K10030]
  CDK4 (126930400): cyclin-dependent kinase 4 [K02089; EC 2.7.11.22]
  RPS6KA5 (126959645): ribosomal protein S6 kinase alpha-5 [K04445; EC 2.7.11.1]
  RET (126962192): proto-oncogene tyrosine-protein kinase Ret [K05126; EC 2.7.10.1]
  CCDC6 (126962147): coiled-coil domain-containing protein 6 [K09288]
  NCOA4 (126963212): nuclear receptor coactivator 4 isoform X1 [K09289]
  NTRK1 (126948042): neurotrophic tyrosine kinase receptor type 1 [K03176; EC 2.7.10.1]
  TPM3 (126934335): tropomyosin alpha-3 chain isoform X1 [K09290]
  TPR (126950086): nucleoprotein TPR [K09291]
  TFG (126949302): protein TFG isoform X1 [K09292]
  RASSF1 (126948713): ras association domain-containing protein 1 isoform X1 [K09850]
  RASSF5 (126938008): Ras association domain-containing protein 5 [K08015]
  STK4 (126963827): serine/threonine kinase 4 [K04411]
  DAPK3 (126942600): death-associated protein kinase [K08803; EC 2.7.11.1]
  DAPK1 (126937490): death-associated protein kinase [K08803; EC 2.7.11.1]
  DAPK2 (126957970): death-associated protein kinase [K08803; EC 2.7.11.1]
  PLCG1 (126963902): 1-phosphatidylinositol 4,5-bisphosphate phosphodiesterase gamma-1 isoform X1 [K01116; EC 3.1.4.11]
  PLCG2 (126943961): 1-phosphatidylinositol 4,5-bisphosphate phosphodiesterase gamma-2 [K05859; EC 3.1.4.11]
  126944416: ETS domain-containing protein Elk-1 [K04375]
  ELK1 (126945587): ETS domain-containing protein Elk-1 [K04375]
  126934689: ETS domain-containing protein Elk-1 [K04375]
  126961592: calmodulin-1-like [K02183]
  CALML5 (126962311): calmodulin-like protein 5 [K02183]
  CALML3 (126962328): calmodulin-like protein 3 [K02183]
  CALM3 (126943484): calmodulin-3 isoform X1 [K02183]
  CALML4 (126958173): LOW QUALITY PROTEIN: calmodulin-like protein 4 [K02183]
  126951481: calmodulin-1-like [K02183]
  CALM2 (126934255): calmodulin-2 [K02183]
  CALML6 (126952282): calmodulin-like protein 6 [K02183]
  CALM1 (126959699): calmodulin-1 isoform X1 [K02183]
  CAMK2G (126962427): calcium/calmodulin-dependent protein kinase (CaM kinase) II [K04515; EC 2.7.11.17]
  CAMK2D (126955622): calcium/calmodulin-dependent protein kinase (CaM kinase) II [K04515; EC 2.7.11.17]
  CAMK2A (126956598): calcium/calmodulin-dependent protein kinase (CaM kinase) II [K04515; EC 2.7.11.17]
  CAMK2B (126950160): calcium/calmodulin-dependent protein kinase (CaM kinase) II [K04515; EC 2.7.11.17]
  126929778: ral guanine nucleotide dissociation stimulator [K08732]
  126929779: ral guanine nucleotide dissociation stimulator [K08732]
  126929780: ral guanine nucleotide dissociation stimulator [K08732]
  RALGDS (126936899): ral guanine nucleotide dissociation stimulator [K08732]
  126964069: ral guanine nucleotide dissociation stimulator [K08732]
  126947346: ral guanine nucleotide dissociation stimulator [K08732]
  126929238: ral guanine nucleotide dissociation stimulator [K08732]
  126929502: ral guanine nucleotide dissociation stimulator [K08732]
  126929506: ral guanine nucleotide dissociation stimulator [K08732]
  126929550: ral guanine nucleotide dissociation stimulator [K08732]
  126929580: ral guanine nucleotide dissociation stimulator [K08732]
  126929584: ral guanine nucleotide dissociation stimulator [K08732]
  126929625: ral guanine nucleotide dissociation stimulator [K08732]
  RALA (126950131): ras-related protein Ral-A [K07834]
  RALB (126933156): ras-related protein Ral-B [K07835]
  RALBP1 (126941117): ralA-binding protein 1 isoform X1 [K08773]
  CDC42 (126956242): cell division control protein 42 homolog isoform X1 [K04393]
  126953277: cell division control protein 42 homolog [K04393]
  126954326: ras-related C3 botulinum toxin substrate 1-like [K04392]
  RAC1 (126950508): ras-related C3 botulinum toxin substrate 1 isoform X1 [K04392]
  RAC2 (126963767): Ras-related C3 botulinum toxin substrate 2 [K07860]
  RAC3 (126939124): Ras-related C3 botulinum toxin substrate 3 [K07861]
  PLD2 (126939667): phospholipase D2 [K01115; EC 3.1.4.4]
  PLD1 (126948354): phospholipase D1 isoform X1 [K01115; EC 3.1.4.4]
  MAPK10 (126954697): mitogen-activated protein kinase 8/9/10 (c-Jun N-terminal kinase) [K04440; EC 2.7.11.24]
  MAPK8 (126963142): mitogen-activated protein kinase 8/9/10 (c-Jun N-terminal kinase) [K04440; EC 2.7.11.24]
  MAPK9 (126956917): mitogen-activated protein kinase 8/9/10 (c-Jun N-terminal kinase) [K04440; EC 2.7.11.24]
  PAX8 (126933492): paired box protein Pax-8 isoform X1 [K09293]
  PPARG (126949058): peroxisome proliferator-activated receptor gamma [K08530]
  RXRA (126936987): retinoid X receptor alpha [K08524]
  RXRB (126952745): retinoid X receptor beta [K08525]
  RXRG (126941840): retinoid X receptor gamma [K08526]
  RARB (126948091): retinoic acid receptor beta isoform X1 [K08528]
  ESR1 (126952370): estrogen receptor isoform X1 [K08550]
  ESR2 (126959022): estrogen receptor beta isoform X1 [K08551]
  NCOA1 (126933643): nuclear receptor coactivator 1 isoform X1 [K09101; EC 2.3.1.48]
  NCOA3 (126929087): nuclear receptor coactivator 3 isoform X1 [K11256; EC 2.3.1.48]
  SP1 (126931105): transcription factor Sp1 isoform X1 [K04684]
  PPARD (126952758): peroxisome proliferator-activated receptor delta [K04504]
  JUP (126938435): junction plakoglobin [K10056]
  ZBTB16 (126935921): zinc finger and BTB domain-containing protein 16 [K10055]
  RARA (126938478): retinoic acid receptor alpha isoform X1 [K08527]
  CCNA2 (126955746): cyclin-A2 [K06627]
  CCNA1 (126940304): cyclin-A1 isoform X1 [K06627]
  PML (126958947): E3 SUMO-protein ligase PML [K10054; EC 2.3.2.-]
  RUNX1 (126950720): runt-related transcription factor 1 [K08367]
  RUNX1T1 (126961644): protein CBFA2T1 isoform X1 [K10053]
  SPI1 (126936391): transcription factor PU.1 [K09438]
  CEBPA (126941775): CCAAT/enhancer binding protein (C/EBP), alpha [K09055]
  126946850: granulocyte-macrophage colony-stimulating factor receptor subunit alpha [K05066]
  126947138: granulocyte-macrophage colony-stimulating factor receptor subunit alpha [K05066]
  CSF3R (126959228): granulocyte colony-stimulating factor receptor isoform X1 [K05061]
  CSF1R (126956584): macrophage colony-stimulating factor 1 receptor [K05090; EC 2.7.10.1]
  126937619: cyclin-dependent kinase inhibitor 2A [K06621]
  E2F1 (126964352): transcription factor E2F1 [K17454]
  E2F2 (126955302): transcription factor E2F2 [K09389]
  E2F3 (126953853): transcription factor E2F3 isoform X1 [K06620]
  MAX (126959765): protein max isoform X1 [K04453]
  ZBTB17 (126953902): zinc finger and BTB domain-containing protein 17 [K10500]
  CDKN2B (126937616): cyclin-dependent kinase inhibitor 2B [K04685]
  CDK6 (126951304): cyclin-dependent kinase 6 [K02091; EC 2.7.11.22]
  CCND2 (126931745): G1/S-specific cyclin-D2 [K10151]
  CCND3 (126953804): G1/S-specific cyclin-D3 [K10152]
  126943414: cyclin-dependent kinases regulatory subunit 1 [K02219]
  CKS2 (126937672): cyclin-dependent kinases regulatory subunit 2 [K02219]
  126940472: cyclin-dependent kinases regulatory subunit 1-like [K02219]
  126934933: cyclin-dependent kinases regulatory subunit 1-like [K02219]
  CKS1B (126935238): cyclin-dependent kinases regulatory subunit 1 [K02219]
  126941134: cyclin-dependent kinases regulatory subunit 1-like [K02219]
  SKP1 (126956019): S-phase kinase-associated protein 1 [K03094]
  126941022: S-phase kinase-associated protein 1-like [K03094]
  CUL1 (126951000): cullin 1 [K03347]
  SKP2 (126957088): F-box and leucine-rich repeat protein 1 (S-phase kinase-associated protein 2) [K03875]
  CDK2 (126931216): cyclin-dependent kinase 2 isoform X1 [K02206; EC 2.7.11.22]
  CCNE1 (126943618): G1/S-specific cyclin-E1 [K06626]
  CCNE2 (126960826): G1/S-specific cyclin-E2 isoform X1 [K06626]
  RB1 (126940411): retinoblastoma-associated protein isoform X1 [K06618]
  GADD45B (126942832): growth arrest and DNA damage-inducible protein GADD45 beta [K04402]
  GADD45G (126937334): growth arrest and DNA damage-inducible protein GADD45 gamma [K04402]
  GADD45A (126939469): growth arrest and DNA damage-inducible protein GADD45 alpha [K04402]
  BAX (126943600): apoptosis regulator BAX isoform X1 [K02159]
  BAK1 (126952802): bcl-2 homologous antagonist/killer [K14021]
  DDB2 (126936385): DNA damage-binding protein 2 [K10140]
  POLK (126957066): DNA polymerase kappa [K03511; EC 2.7.7.7]
  TERT (126957402): telomerase reverse transcriptase isoform X1 [K11126; EC 2.7.7.49]
  MITF (126947639): microphthalmia-associated transcription factor isoform X1 [K09455]
  TGFB1 (126941768): transforming growth factor beta-1 proprotein isoform X1 [K13375]
  TGFB2 (126948495): transforming growth factor beta-2 proprotein isoform X1 [K13376]
  TGFB3 (126959539): transforming growth factor beta-3 proprotein [K13377]
  TGFBR1 (126938052): TGF-beta receptor type-1 [K04674; EC 2.7.11.30]
  TGFBR2 (126946646): TGF-beta receptor type-2 [K04388; EC 2.7.11.30]
  SMAD2 (126941494): mothers against decapentaplegic homolog 2 [K04500]
  SMAD3 (126957972): mothers against decapentaplegic homolog 3 [K23605]
  SMAD4 (126941313): mothers against decapentaplegic homolog 4 [K04501]
  MECOM (126948321): histone-lysine N-methyltransferase MECOM isoform X1 [K04462; EC 2.1.1.367]
  CTBP1 (126954828): C-terminal-binding protein 1 isoform X1 [K04496; EC 1.1.1.428]
  CTBP2 (126962565): C-terminal-binding protein 2 isoform X1 [K04496; EC 1.1.1.428]
  126964086: LOW QUALITY PROTEIN: C-terminal-binding protein 2-like [K04496; EC 1.1.1.428]
  HDAC1 (126957492): histone deacetylase 1 [K06067; EC 3.5.1.98]
  HDAC2 (126952258): histone deacetylase 2 [K06067; EC 3.5.1.98]
  MLH1 (126948474): DNA mismatch repair protein Mlh1 isoform X1 [K08734]
  MSH2 (126934240): DNA mismatch repair protein Msh2 isoform X1 [K08735]
  MSH3 (126957572): DNA mismatch repair protein Msh3 isoform X1 [K08736]
  MSH6 (126934239): DNA mismatch repair protein Msh6 [K08737]
  BRCA2 (126940709): breast cancer type 2 susceptibility protein [K08775]
  RAD51 (126959857): DNA repair protein RAD51 homolog 1 isoform X1 [K04482]
  FASLG (126941397): tumor necrosis factor ligand superfamily member 6 [K04389]
  FAS (126963192): tumor necrosis factor receptor superfamily member 6 isoform X1 [K04390]
  FADD (126935972): FAS-associated death domain protein [K02373]
  CASP8 (126932110): caspase-8 isoform X1 [K04398; EC 3.4.22.61]
  BID (126929772): BH3 interacting domain death agonist [K04726]
  PMAIP1 (126941403): phorbol-12-myristate-13-acetate-induced protein 1 [K10131]
  BBC3 (126943534): Bcl-2-binding component 3 [K10132]
  BCL2L11 (126933423): Bcl-2-like protein 11 [K16341]
  126949081: cytochrome c [K08738]
  126961774: cytochrome c [K08738]
  126936610: cytochrome c [K08738]
  126937973: cytochrome c [K08738]
  126944405: cytochrome c [K08738]
  126932751: cytochrome c [K08738]
  126951393: cytochrome c [K08738]
  126947125: cytochrome c [K08738]
  126941401: cytochrome c [K08738]
  126952962: cytochrome c [K08738]
  126942126: cytochrome c [K08738]
  APAF1 (126931282): apoptotic protease-activating factor [K02084]
  CASP7 (126962014): caspase-7 isoform X1 [K04397; EC 3.4.22.60]
  NFE2L2 (126932076): nuclear factor erythroid 2-related factor 2 isoform X1 [K05638]
  HMOX1 (126964018): heme oxygenase 1 [K00510; EC 1.14.14.18]
  NQO1 (126944082): NAD(P)H dehydrogenase [quinone] 1 [K00355; EC 1.6.5.2]
  126930060: glutathione S-transferase Mu 1 isoform X1 [K00799; EC 2.5.1.18]
  GSTM3 (126930154): glutathione S-transferase Mu 3 [K00799; EC 2.5.1.18]
  126930168: glutathione S-transferase Mu 5 [K00799; EC 2.5.1.18]
  MGST2 (126954620): microsomal glutathione S-transferase 2 isoform X1 [K00799; EC 2.5.1.18]
  MGST1 (126931359): microsomal glutathione S-transferase 1 [K00799; EC 2.5.1.18]
  GSTO1 (126963047): glutathione S-transferase omega-1 [K00799; EC 2.5.1.18]
  GSTO2 (126963049): glutathione S-transferase omega-2 [K00799; EC 2.5.1.18]
  126946285: glutathione S-transferase omega-1-like [K00799; EC 2.5.1.18]
  126952227: glutathione S-transferase A1-like [K00799; EC 2.5.1.18]
  MGST3 (126941935): microsomal glutathione S-transferase 3 [K00799; EC 2.5.1.18]
  126929522: glutathione S-transferase theta-4-like [K00799; EC 2.5.1.18]
  GSTT2B (126929523): glutathione S-transferase theta-2B [K00799; EC 2.5.1.18]
  126929524: glutathione S-transferase theta-4 [K00799; EC 2.5.1.18]
  126929525: glutathione S-transferase theta-1 isoform X1 [K00799; EC 2.5.1.18]
  126953690: glutathione S-transferase A1 isoform X1 [K00799; EC 2.5.1.18]
  126953691: glutathione S-transferase A4 [K00799; EC 2.5.1.18]
  126953692: glutathione S-transferase A4-like [K00799; EC 2.5.1.18]
  TXNRD3 (126949123): thioredoxin reductase (NADPH) [K22182; EC 1.8.1.9]
  TXNRD1 (126930901): thioredoxin reductase (NADPH) [K22182; EC 1.8.1.9]
  TXNRD2 (126929633): thioredoxin reductase (NADPH) [K22182; EC 1.8.1.9]
  VHL (126947727): von Hippel-Lindau disease tumor supressor [K03871]
  VHLL (126952946): von Hippel-Lindau disease tumor supressor [K03871]
  ELOC (126961707): elongin-C [K03872]
  126963960: elongin-C [K03872]
  126951410: elongin-C [K03872]
  126934987: elongin-B [K03873]
  CUL2 (126962982): cullin 2 [K03870]
  EGLN1 (126942488): egl nine homolog 1 [K09592; EC 1.14.11.29]
  EGLN3 (126959176): prolyl hydroxylase EGLN3 [K09592; EC 1.14.11.29]
  EGLN2 (126942051): prolyl hydroxylase EGLN2 [K09592; EC 1.14.11.29]
  FH (126942798): fumarate hydratase, mitochondrial [K01679; EC 4.2.1.2]
  HIF1A (126958962): hypoxia-inducible factor 1 alpha [K08268]
  EPAS1 (126934183): endothelial PAS domain-containing protein 1 isoform X1 [K09095]
  ARNT (126931516): aryl hydrocarbon receptor nuclear translocator isoform X1 [K09097]
  ARNT2 (126960044): aryl hydrocarbon receptor nuclear translocator 2 isoform X1 [K15589]
  EP300 (126963565): histone acetyltransferase p300 isoform X1 [K04498; EC 2.3.1.48]
  CREBBP (126944569): CREB-binding protein isoform X1 [K04498; EC 2.3.1.48]
  SLC2A1 (126959708): solute carrier family 2, facilitated glucose transporter member 1 [K07299]
  JAG1 (126964413): protein jagged-1 isoform X1 [K06052]
  JAG2 (126958623): protein jagged-2 isoform X1 [K21635]
  DLL1 (126952479): delta-like protein 1 [K06051]
  DLL4 (126959819): delta-like protein 4 [K06051]
  DLL3 (126942003): delta-like protein 3 isoform X1 [K06051]
  NOTCH1 (126936867): neurogenic locus notch homolog protein 1 [K02599]
  NOTCH2 (126931272): neurogenic locus notch homolog protein 2 isoform X1 [K20994]
  NOTCH3 (126942169): neurogenic locus notch homolog protein 3 [K20995]
  NOTCH4 (126953209): neurogenic locus notch homolog protein 4 [K20996]
  HES1 (126947977): transcription factor HES-1 [K06054]
  HES5 (126961434): transcription factor HES-5 [K06055]
  HEY1 (126961663): hairy/enhancer-of-split related with YRPW motif protein 1 isoform X1 [K09091]
  HEY2 (126953267): hairy/enhancer-of-split related with YRPW motif protein 2 [K09091]
  HEYL (126960300): hairy/enhancer-of-split related with YRPW motif-like protein isoform X1 [K09091]
  FLT4 (126956306): FMS-like tyrosine kinase 4 [K05097; EC 2.7.10.1]
  SHH (126951534): sonic hedgehog protein [K11988]
  PTCH1 (126937986): protein patched homolog 1 isoform X1 [K06225]
  SMO (126949757): smoothened homolog isoform X1 [K06226]
  KIF7 (126958899): kinesin-like protein KIF7 [K18806]
  SUFU (126962750): suppressor of fused homolog isoform X1 [K06229]
  GLI1 (126930363): zinc finger protein GLI1 [K16797]
  GLI2 (126932004): zinc finger protein GLI2 [K16798]
  GLI3 (126951434): transcriptional activator GLI3 isoform X1 [K06230]
  BMP2 (126964143): bone morphogenetic protein 2 [K21283]
  BMP4 (126959339): bone morphogenetic protein 4 isoform X1 [K04662]
  HHIP (126955317): hedgehog-interacting protein isoform X1 [K06231]
  PTCH2 (126958883): protein patched homolog 2 isoform X1 [K11101]
  AR (126946491): androgen receptor isoform X1 [K08557]
  126955457: LOW QUALITY PROTEIN: heat shock protein HSP 90-alpha-like [K04079]
  126958418: heat shock protein HSP 90-alpha [K04079]
  HSP90AB1 (126952392): heat shock protein HSP 90-beta [K04079]
  HSP90B1 (126930897): heat shock protein 90kDa beta [K09487]
  126943121: prostate-specific antigen isoform X1 [K01351; EC 3.4.21.77]

Compounds on the reference map, across all species
Hydrogen peroxide; DNA; Calcium cation; Fumarate; (S)-Malate; Diacylglycerol; Cholesterol; Androstenedione; Progesterone; Phosphatidate; Nitric oxide; Testosterone; 3',5'-Cyclic AMP; Prostaglandin E2; 1-Acyl-sn-glycerol 3-phosphate; Superoxide; Cortisol; Cortisone; Retinoate; Estradiol-17beta; Dehydroepiandrosterone; D-myo-Inositol 1,4,5-trisphosphate; Acrolein; Dihydrotestosterone; Phosphatidylinositol-3,4,5-trisphosphate; Flutamide; 9-cis-Retinoic acid; 2-Amino-1-methyl-6-phenylimidazo[4,5-b]pyridine; Hydroxyl radical; Hydroperoxyl radical; 4-Hydroxynonenal

Related pathways
  PPAR signaling pathway; MAPK signaling pathway; Calcium signaling pathway; cAMP signaling pathway; Cytokine-cytokine receptor interaction; HIF-1 signaling pathway; Cell cycle; p53 signaling pathway; mTOR signaling pathway; PI3K-Akt signaling pathway; Apoptosis; Wnt signaling pathway; Notch signaling pathway; Hedgehog signaling pathway; TGF-beta signaling pathway; VEGF signaling pathway; Focal adhesion; ECM-receptor interaction; Adherens junction; JAK-STAT signaling pathway; Estrogen signaling pathway
